Type IX secretion/gliding motility system in Reichenbachiella BKB1-1

Genome GCF_025502585.1 (Bacteroidota); 16 of 17 orthologous groups present.

- PorK, Type IX secretion system/gliding motility periplasmic component PorK/GldK, forms PorK-PorN ring (COG6063): N6H18_RS07290 (WP_262311183.1, 351 aa)
- PorL, Type IX secretion system/gliding motility motor stator component PorL/GldL (COG6064): N6H18_RS07295 (WP_262311184.1, 275 aa)
- PorM, Type IX secretion system/gliding motility motor rotor component PorM/GldM (COG6065): N6H18_RS07300 (WP_262311185.1, 528 aa)
- PorN, Type IX secretion system/gliding motility periplasmic component PorN/GldN, forms PorK-PorN ring (COG6066): N6H18_RS07305 (WP_262311186.1, 289 aa)
- PorP, Outer membrane porin, includes type IX secretion system component PorP/SprF (COG6067): N6H18_RS00800 (WP_262309949.1, 345 aa), N6H18_RS06815 (WP_262311092.1, 489 aa), N6H18_RS07285 (WP_262311182.1, 321 aa), N6H18_RS08295 (WP_262311369.1, 303 aa), N6H18_RS08565 (WP_262311423.1, 308 aa), N6H18_RS09150 (WP_262311535.1, 456 aa), N6H18_RS09695 (WP_262308074.1, 302 aa), N6H18_RS14980 (WP_262309090.1, 304 aa), N6H18_RS15575 (WP_262309206.1, 319 aa), N6H18_RS16035 (WP_262309297.1, 528 aa), N6H18_RS16050 (WP_262309300.1, 306 aa)
- PorQ, Type IX secretion system outer membrane component PorQ (COG6068): N6H18_RS10170 (WP_262308164.1, 338 aa)
- PorT, Type IX secretion system outer membrane porin PorT/SprT, contains beta-barrel domain (COG6069): N6H18_RS00685 (WP_262309926.1, 226 aa), N6H18_RS03185 (WP_262310389.1, 261 aa), N6H18_RS06350 (WP_262311002.1, 217 aa), N6H18_RS06705 (WP_262311072.1, 240 aa), N6H18_RS10125 (WP_262308156.1, 206 aa), N6H18_RS10795 (WP_262308286.1, 269 aa), N6H18_RS16030 (WP_262309296.1, 281 aa), N6H18_RS16780 (WP_262309440.1, 376 aa), N6H18_RS18220 (WP_262309713.1, 235 aa), N6H18_RS18495 (WP_262309768.1, 206 aa), N6H18_RS18500 (WP_262309769.1, 173 aa)
- PorU, Type IX secretion system sortase component PorU (COG6070): N6H18_RS04715 (WP_262310679.1, 1111 aa)
- PorV, Type IX secretion system outer membrane component PorV/LptO (COG6071): N6H18_RS04710 (WP_316044836.1, 315 aa)
- PorW, Type IX secretion system component PorW/SprE, contains TPR repeats (COG6072): N6H18_RS07320 (WP_262311189.1, 872 aa)
- Plug, Type IX secretion system periplasmic plug component (COG6074): N6H18_RS07485 (WP_262311215.1, 427 aa)
- PorX, Response regulator PorX of type IX secretion system, combines REC and PglZ domains (COG6076): N6H18_RS01180 (WP_262310019.1, 518 aa)
- SprA, Type IX secretion system outer membrane translocon component Sov/SprA (COG6073): N6H18_RS04760 (WP_262310688.1, 2344 aa)
- SprB, Cell surface protein, contains SprB repeat of type IX secretion system (COG6075): N6H18_RS06805 (WP_262311090.1, 2477 aa), N6H18_RS16825 (WP_262309447.1, 259 aa)
- CTD-A, Type IX system secreted protein, contains C-terminal sorting domain type A (COG6083): N6H18_RS00350 (WP_262309860.1, 659 aa), N6H18_RS00385 (WP_262309867.1, 2288 aa), N6H18_RS01320 (WP_262310044.1, 1021 aa), N6H18_RS01460 (WP_262310072.1, 719 aa), N6H18_RS01930 (WP_262310156.1, 871 aa), N6H18_RS01950 (WP_262310160.1, 531 aa), N6H18_RS02170 (WP_262310202.1, 681 aa), N6H18_RS02200 (WP_262310208.1, 887 aa), N6H18_RS02275 (WP_262310223.1, 1693 aa), N6H18_RS02595 (WP_262310279.1, 130 aa), N6H18_RS03030 (WP_262310360.1, 734 aa), N6H18_RS03130 (WP_262310380.1, 1093 aa), N6H18_RS04630 (WP_262310663.1, 708 aa), N6H18_RS05345 (WP_262310805.1, 1839 aa), N6H18_RS06805 (WP_262311090.1, 2477 aa), N6H18_RS07140 (WP_262311153.1, 528 aa), N6H18_RS07935 (WP_262311299.1, 968 aa), N6H18_RS07980 (WP_262311308.1, 1070 aa), N6H18_RS07985 (WP_262311309.1, 822 aa), N6H18_RS07990 (WP_262311310.1, 1352 aa), N6H18_RS08285 (WP_262311367.1, 3550 aa), N6H18_RS08575 (WP_262311425.1, 1704 aa), N6H18_RS10800 (WP_262308287.1, 563 aa), N6H18_RS11150 (WP_262308353.1, 657 aa), N6H18_RS11560 (WP_262308433.1, 734 aa), N6H18_RS11630 (WP_262308445.1, 452 aa), N6H18_RS11665 (WP_262308451.1, 1265 aa), N6H18_RS11670 (WP_262308452.1, 753 aa), N6H18_RS12240 (WP_262308563.1, 3156 aa), N6H18_RS13865 (WP_262308876.1, 610 aa), N6H18_RS13880 (WP_262308879.1, 999 aa), N6H18_RS14460 (WP_262308990.1, 257 aa), N6H18_RS14510 (WP_262309000.1, 641 aa), N6H18_RS14515 (WP_262309001.1, 1757 aa), N6H18_RS14545 (WP_262309007.1, 1052 aa), N6H18_RS14630 (WP_262309024.1, 549 aa), N6H18_RS15535 (WP_262309198.1, 1207 aa), N6H18_RS15740 (WP_262309239.1, 1402 aa), N6H18_RS16185 (WP_262309325.1, 724 aa), N6H18_RS16515 (WP_262309388.1, 541 aa), N6H18_RS16730 (WP_262309430.1, 970 aa), N6H18_RS16735 (WP_262309431.1, 633 aa), N6H18_RS16740 (WP_262309432.1, 780 aa), N6H18_RS16770 (WP_262309438.1, 3758 aa), N6H18_RS17030 (WP_262309485.1, 737 aa), N6H18_RS17100 (WP_262309499.1, 481 aa), N6H18_RS17325 (WP_262309544.1, 803 aa), N6H18_RS17615 (WP_262309596.1, 812 aa), N6H18_RS17835 (WP_262309639.1, 1132 aa), N6H18_RS17935 (WP_262309659.1, 218 aa), N6H18_RS17940 (WP_262309660.1, 364 aa), N6H18_RS18050 (WP_262309680.1, 895 aa), N6H18_RS18090 (WP_262309688.1, 729 aa), N6H18_RS18385 (WP_262309746.1, 929 aa)
- CTD-B, Type IX system secreted protein, contains C-terminal sorting domain type B (COG6085): N6H18_RS00795 (WP_262309948.1, 1732 aa), N6H18_RS06810 (WP_262311091.1, 1466 aa), N6H18_RS08290 (WP_262311368.1, 431 aa), N6H18_RS08560 (WP_262311422.1, 2640 aa), N6H18_RS09155 (WP_262311536.1, 849 aa), N6H18_RS09690 (WP_262308073.1, 458 aa), N6H18_RS11775 (WP_262308472.1, 964 aa), N6H18_RS14975 (WP_262309089.1, 1957 aa), N6H18_RS15475 (WP_262309187.1, 645 aa), N6H18_RS15570 (WP_262309205.1, 5298 aa), N6H18_RS16040 (WP_262309298.1, 1116 aa), N6H18_RS16045 (WP_262309299.1, 5527 aa)
Not found in this genome: CTD-C (COG6086)
